Bostr.29223s0015 targets
Boechera stricta, PlantRegMap

Method: promoter motif matches that lie in conserved elements or pass the FunTFBS conservation filter

Targets with a functional binding site (FunTFBS) (67):
Bostr.20129s0530, Bostr.6251s0161, Bostr.28243s0049, Bostr.19424s0138, Bostr.24513s0086, Bostr.25542s0070, Bostr.26527s0017, Bostr.15860s0006, Bostr.3751s0007, Bostr.10064s0064, Bostr.20505s0022, Bostr.20129s0390, Bostr.22252s0243, Bostr.14419s0075, Bostr.8819s0017, Bostr.13671s0371, Bostr.3148s0079, Bostr.10040s0007, Bostr.26675s0335, Bostr.7867s0318, Bostr.25993s0078, Bostr.18473s0293, Bostr.10689s0123, Bostr.23794s0436, Bostr.26833s0735,
Bostr.20129s0371, Bostr.2392s0055, Bostr.26833s0158, Bostr.18351s0289, Bostr.19424s0725, Bostr.30275s0001, Bostr.29044s0054, Bostr.12659s0128, Bostr.7200s0190, Bostr.26833s0811, Bostr.10689s0062, Bostr.3148s0214, Bostr.7867s0044, Bostr.26833s0909, Bostr.7867s1321, Bostr.19424s0931, Bostr.10199s0104, Bostr.29044s0028, Bostr.7200s0082, Bostr.25542s0058, Bostr.0568s0053, Bostr.25219s0388, Bostr.2902s0185, Bostr.26833s0604, Bostr.30057s0004,
Bostr.18473s0308, Bostr.10273s0310, Bostr.26527s0349, Bostr.0124s0132, Bostr.0568s0444, Bostr.7867s0771, Bostr.29044s0112, Bostr.9638s0042, Bostr.6251s0162, Bostr.7903s0149, Bostr.15697s0184, Bostr.18351s0202, Bostr.2618s0012, Bostr.28625s0209, Bostr.23794s0747, Bostr.1601s0004, Bostr.6864s0072

Targets with a motif in a conserved element (151):
Bostr.26527s0193, Bostr.24399s0028, Bostr.13158s0179, Bostr.6251s0141, Bostr.22252s0123, Bostr.22252s0210, Bostr.26675s0264, Bostr.7867s0767, Bostr.26833s0900, Bostr.13404s0029, Bostr.25463s0226, Bostr.15774s0302, Bostr.25993s0089, Bostr.10273s0388, Bostr.15774s0150, Bostr.6864s0083, Bostr.2128s0147, Bostr.12302s0126, Bostr.0568s0118, Bostr.2128s0102, Bostr.10273s0130, Bostr.2128s0097, Bostr.25542s0238, Bostr.2902s0066, Bostr.7867s0960,
Bostr.0597s0130, Bostr.13129s0294, Bostr.2128s0148, Bostr.0568s0551, Bostr.13671s0120, Bostr.23794s0871, Bostr.13129s0366, Bostr.18351s0061, Bostr.0124s0183, Bostr.19424s0859, Bostr.9928s0004, Bostr.0568s0325, Bostr.15860s0004, Bostr.25542s0093, Bostr.7903s0026, Bostr.9345s0073, Bostr.26675s0042, Bostr.23794s0611, Bostr.5325s0067, Bostr.6864s0116, Bostr.6251s0088, Bostr.30275s0106, Bostr.7867s1509, Bostr.7867s0027, Bostr.26675s0414,
Bostr.7867s0150, Bostr.10040s0133, Bostr.23794s0006, Bostr.7867s0104, Bostr.0556s0351, Bostr.15697s0173, Bostr.1040s0057, Bostr.26527s0469, Bostr.10689s0008, Bostr.12659s0130, Bostr.26959s0085, Bostr.0697s0014, Bostr.7128s0619, Bostr.3359s0047, Bostr.7128s0337, Bostr.18351s0355, Bostr.23794s0805, Bostr.6864s0081, Bostr.10273s0384, Bostr.28625s0103, Bostr.26833s0560, Bostr.10273s0079, Bostr.14419s0067, Bostr.2199s0049, Bostr.2902s0392,
Bostr.29246s0012, Bostr.26833s0483, Bostr.30275s0259, Bostr.2128s0051, Bostr.7867s0477, Bostr.30057s0070, Bostr.22157s0131, Bostr.3148s0101, Bostr.0568s0498, Bostr.18351s0357, Bostr.23794s0806, Bostr.0556s0789, Bostr.7365s0066, Bostr.2618s0062, Bostr.25849s0018, Bostr.29827s0040, Bostr.27895s0140, Bostr.2570s0215, Bostr.15860s0005, Bostr.24513s0159, Bostr.5022s0034, Bostr.7867s1505, Bostr.20505s0158, Bostr.30275s0362, Bostr.18351s0430,
Bostr.26833s0393, Bostr.10273s0020, Bostr.15697s0165, Bostr.14419s0053, Bostr.29827s0016, Bostr.13671s0004, Bostr.22252s0030, Bostr.15697s0246, Bostr.19424s0673, Bostr.28625s0123, Bostr.12302s0052, Bostr.7867s0222, Bostr.15774s0326, Bostr.19424s0569, Bostr.30275s0439, Bostr.13158s0200, Bostr.2570s0182, Bostr.13671s0131, Bostr.7128s0503, Bostr.0556s0376, Bostr.0568s0015, Bostr.26833s0186, Bostr.2618s0061, Bostr.10064s0062, Bostr.13129s0451,
Bostr.7128s0499, Bostr.28625s0112, Bostr.28625s0233, Bostr.22252s0196, Bostr.7867s1149, Bostr.12659s0055, Bostr.17775s0019, Bostr.2902s0023, Bostr.25219s0170, Bostr.7128s0381, Bostr.19424s1000, Bostr.7128s0404, Bostr.5022s0027, Bostr.0597s0165, Bostr.7365s0005, Bostr.12659s0025, Bostr.25463s0384, Bostr.2128s0003, Bostr.10064s0048, Bostr.10273s0018, Bostr.5342s0018, Bostr.20055s0006, Bostr.3279s0027, Bostr.25993s0580, Bostr.7365s0006,
Bostr.2570s0288
